Clusters of the STRING functional association network
Organism: Pseudomonas fragi

acetyl-CoA carboxylase activity: accD, ARQ75401.1, accA, ARQ76401.1, accC-2
Mixed, incl. Beta-ketoacyl-acyl-carrier-protein synthase III activity, and AMP-binding enzyme: ARQ73192.1, ARQ73193.1, ARQ73194.1, ARQ73195.1, ARQ76907.1, ARQ73196.1, ARQ73197.1, ARQ73198.1, ARQ73199.1, ARQ73200.1, ARQ73201.1, ARQ73202.1, ARQ73203.1, ARQ73204.1, ARQ76908.1, ARQ73207.1
Mixed, incl. Beta-ketoacyl-acyl-carrier-protein synthase III activity, and AMP-binding enzyme: ARQ73196.1, ARQ73197.1, ARQ73198.1, ARQ73199.1, ARQ73200.1, ARQ73201.1, ARQ73202.1, ARQ73203.1, ARQ73204.1, ARQ76908.1, ARQ73207.1
Mixed, incl. Beta-ketoacyl-acyl-carrier-protein synthase III activity, and Diaminopimelate decarboxylase activity: ARQ73199.1, ARQ73201.1, ARQ73202.1, ARQ73203.1, ARQ73204.1, ARQ76908.1
Mixed, incl. Extrinsic component of cytoplasmic side of plasma membrane, and Aldehyde dehydrogenase family: ARQ73192.1, ARQ73193.1, ARQ73194.1, ARQ73195.1, ARQ76907.1
Mixed, incl. Monocarboxylic acid transport, and AMP binding: ARQ73050.1, ARQ73051.1, ARQ73816.1, ARQ73818.1, ARQ74081.1, actP, ARQ74828.1, ARQ76967.1, ARQ74829.1, ARQ74830.1, ARQ74831.1, ARQ74832.1, ARQ74833.1
Mixed, incl. Aldonate transmembrane transport, and AMP binding: ARQ74828.1, ARQ76967.1, ARQ74829.1, ARQ74830.1, ARQ74831.1, ARQ74832.1
Mixed, incl. Monocarboxylic acid transmembrane transporter activity, and Magnesium ion transport: ARQ73050.1, ARQ73051.1, ARQ73816.1, ARQ73818.1, ARQ74081.1, actP
Mixed, incl. Protein of unknown function (DUF1302), and Phosphate acyltransferases: ARQ72758.1, ARQ72894.1, ARQ72895.1, ARQ72896.1, B6D87_03685, ARQ73359.1, ARQ73360.1, ARQ73452.1, ARQ73911.1, ARQ73916.1, ARQ74020.1, ARQ74363.1, ARQ74364.1, ARQ74365.1, ARQ74366.1, ARQ74367.1, ARQ74532.1, ARQ76952.1, ARQ74954.1, ARQ75082.1, lips, ARQ75084.1, ARQ75096.1, plsB, B6D87_18455, ARQ76450.1
Mixed, incl. Protein of unknown function (DUF1302), and Phosphate acyltransferases: ARQ72758.1, ARQ72894.1, ARQ72895.1, ARQ72896.1, B6D87_03685, ARQ73359.1, ARQ73360.1, ARQ73452.1, ARQ73911.1, ARQ73916.1, ARQ74020.1, ARQ74365.1, ARQ74366.1, ARQ74367.1, ARQ74532.1, ARQ76952.1, ARQ74954.1, ARQ75096.1, plsB, B6D87_18455, ARQ76450.1
Mixed, incl. Protein of unknown function (DUF1302), and Phosphate acyltransferases: ARQ72758.1, ARQ73452.1, ARQ73911.1, ARQ73916.1, ARQ74020.1, ARQ74365.1, ARQ74366.1, ARQ74367.1, ARQ74532.1, ARQ76952.1, ARQ74954.1, ARQ75096.1, plsB, B6D87_18455, ARQ76450.1
Mixed, incl. Protein of unknown function (DUF1302), and AcrB/AcrD/AcrF family: ARQ72758.1, ARQ73452.1, ARQ73916.1, ARQ74365.1, ARQ74366.1, ARQ74367.1, ARQ74532.1, ARQ76952.1, ARQ74954.1, ARQ75096.1
Protein of unknown function (DUF1302), and AcrB/AcrD/AcrF family: ARQ73452.1, ARQ74532.1, ARQ76952.1, ARQ74954.1, ARQ75096.1
CDP-diacylglycerol metabolic process, and Negative regulation of lipid metabolic process: ARQ73911.1, ARQ74020.1, plsB, B6D87_18455, ARQ76450.1
Mixed, incl. Cellular modified amino acid catabolic process, and Organic cation transport: choV, choW, ARQ72959.1, ARQ72960.1, ARQ72961.1, ARQ72962.1, ARQ72963.1, ARQ72964.1, ARQ72965.1, ARQ72966.1, ARQ72967.1, ARQ72968.1, ARQ72969.1, ARQ72970.1, ARQ72971.1, ARQ72972.1, ARQ72975.1, ARQ72976.1, glyA, ARQ72978.1, ARQ72979.1, ARQ72980.1, ARQ76897.1, glcB, ARQ73419.1, ARQ73420.1, ARQ73421.1, ARQ73422.1, ARQ73857.1, ARQ73858.1, ARQ73859.1, ARQ74080.1, ARQ74120.1, ARQ74685.1, ARQ74697.1, ARQ74698.1, ARQ74699.1, ARQ75327.1, gcl, hyi, ARQ75330.1, ARQ75331.1, ARQ75332.1, ARQ76250.1, ARQ76251.1, ARQ76252.1, ARQ76253.1, ARQ76254.1, ARQ76256.1, ggt-2, ARQ76332.1, ARQ76333.1, ARQ76335.1, ARQ76336.1
Cellular modified amino acid catabolic process, and Organic cation transport: choV, choW, ARQ72959.1, ARQ72960.1, ARQ72961.1, ARQ72962.1, ARQ72963.1, ARQ72964.1, ARQ72965.1, ARQ72966.1, ARQ72967.1, ARQ72968.1, ARQ72969.1, ARQ72970.1, ARQ72971.1, ARQ72972.1, ARQ72975.1, ARQ72976.1, glyA, ARQ72978.1, ARQ72979.1, ARQ72980.1, ARQ76897.1, ARQ73419.1, ARQ73420.1, ARQ73421.1, ARQ73422.1, ARQ73857.1, ARQ73858.1, ARQ73859.1, ARQ74080.1, ggt-2, ARQ76332.1, ARQ76333.1, ARQ76335.1, ARQ76336.1
Mixed, incl. Glycine betaine catabolic process, and Organic cation transport: choV, choW, ARQ72959.1, ARQ72960.1, ARQ72961.1, ARQ72962.1, ARQ72963.1, ARQ72964.1, ARQ72965.1, ARQ72966.1, ARQ72967.1, ARQ72968.1, ARQ72969.1, ARQ72970.1, ARQ72971.1, ARQ72972.1, ARQ72975.1, ARQ72976.1, glyA, ARQ72978.1, ARQ72979.1, ARQ72980.1, ARQ76897.1, ARQ73419.1, ARQ73420.1, ARQ73421.1, ARQ73422.1, ARQ73857.1, ARQ73858.1, ARQ73859.1, ARQ74080.1
Mixed, incl. Glycine betaine catabolic process, and Sarcosine oxidase activity: ARQ72960.1, ARQ72961.1, ARQ72962.1, ARQ72963.1, ARQ72964.1, ARQ72965.1, ARQ72966.1, ARQ72967.1, ARQ72968.1, ARQ72969.1, ARQ72970.1, ARQ72971.1, ARQ72972.1, ARQ72975.1, ARQ72976.1, glyA, ARQ72978.1, ARQ72979.1, ARQ72980.1, ARQ76897.1
Oxidoreductase activity, acting on the CH-NH group of donors, oxygen as acceptor, and Glycine betaine catabolic process: ARQ72965.1, ARQ72966.1, ARQ72967.1, ARQ72968.1, ARQ72969.1, ARQ72970.1, ARQ72971.1, ARQ72972.1, ARQ72975.1, glyA, ARQ72978.1, ARQ72979.1, ARQ72980.1, ARQ76897.1
Choline catabolic process, and Electron transfer flavoprotein domain: ARQ72965.1, ARQ72966.1, ARQ72967.1, ARQ72968.1, ARQ72969.1, ARQ72970.1
Sarcosine oxidase activity: glyA, ARQ72978.1, ARQ72979.1, ARQ72980.1, ARQ76897.1
Organic cation transport: choV, choW, ARQ72959.1, ARQ73857.1, ARQ73858.1, ARQ73859.1, ARQ74080.1
Mixed, incl. mRNA processing, and K Homology domain: recO, era, rnc, lepB, lepA
Mixed, incl. Flavodoxin-like fold, and Gamma-glutamyltranspeptidase: ggt-2, ARQ76332.1, ARQ76333.1, ARQ76335.1, ARQ76336.1
Mixed, incl. Glyoxylate metabolic process, and FAD binding domain: glcB, ARQ74120.1, ARQ74685.1, ARQ74697.1, ARQ74698.1, ARQ74699.1, ARQ75327.1, gcl, hyi, ARQ75330.1, ARQ75331.1, ARQ75332.1, ARQ76250.1, ARQ76251.1, ARQ76252.1, ARQ76253.1, ARQ76254.1, ARQ76256.1
Mixed, incl. FAD binding domain , and Glyoxylate metabolic process: glcB, ARQ74120.1, ARQ74685.1, ARQ74697.1, ARQ74698.1, ARQ74699.1, gcl, ARQ76250.1, ARQ76251.1, ARQ76252.1, ARQ76253.1, ARQ76254.1, ARQ76256.1
Glyoxylate metabolic process, and Glycolate oxidase complex: glcB, ARQ74120.1, ARQ74685.1, ARQ74697.1, ARQ74698.1, ARQ74699.1, gcl
LUD domain, and Cysteine-rich domain: ARQ76250.1, ARQ76251.1, ARQ76252.1, ARQ76253.1, ARQ76254.1
Mixed, incl. Ion channel, and Urea transport: ARQ75327.1, hyi, ARQ75330.1, ARQ75331.1, ARQ75332.1
Histidine catabolic process, and Response to cold: hutC, opgH, opgG, dtd, pip, hutG, hutI, proY, hutH, hutU, ARQ76637.1, hutC-2, ARQ76639.1
Histidine catabolic process: hutG, hutI, hutH, hutU, ARQ76639.1
Mixed, incl. Oxidoreduction-driven active transmembrane transporter activity, and Peptidase M16 inactive domain: ARQ72740.1, ARQ72792.1, ARQ72806.1, cyoE, ARQ72808.1, ARQ72809.1, ARQ72810.1, ARQ72811.1, ARQ72812.1, ctaD, coxB, ARQ72864.1, ARQ72925.1, ARQ72934.1, ARQ72936.1, ARQ72937.1, pqqF, ARQ73339.1, ARQ73340.1, cydB, ARQ73342.1, petA, ARQ73464.1, ARQ73465.1, ARQ73502.1, cyoA, cyoB, ARQ73505.1, cyoD, cyoE-2, ARQ73530.1, ARQ73535.1, nuoN, ARQ74108.1, ARQ74109.1, nuoK, ARQ74111.1, nuoI, nuoH, ARQ74114.1, ARQ74115.1, ARQ74116.1, nuoC, nuoB, nuoA, ARQ74428.1, ARQ74429.1, ARQ74430.1, ARQ74431.1, ARQ74432.1, ARQ74433.1, ARQ76946.1, ARQ74434.1, ARQ74712.1, ARQ75854.1, ARQ76562.1
Mixed, incl. Oxidoreduction-driven active transmembrane transporter activity, and Peptidase M16 inactive domain: ARQ72740.1, ARQ72792.1, ARQ72806.1, cyoE, ARQ72808.1, ARQ72809.1, ARQ72810.1, ARQ72811.1, ARQ72812.1, ctaD, coxB, ARQ72864.1, ARQ72925.1, ARQ72934.1, ARQ72936.1, ARQ72937.1, pqqF, petA, ARQ73464.1, ARQ73465.1, ARQ73502.1, cyoA, cyoB, ARQ73505.1, cyoD, cyoE-2, ARQ73530.1, ARQ73535.1, nuoN, ARQ74108.1, ARQ74109.1, nuoK, ARQ74111.1, nuoI, nuoH, ARQ74114.1, ARQ74115.1, ARQ74116.1, nuoC, nuoB, nuoA, ARQ74712.1, ARQ75854.1, ARQ76562.1
Oxidoreduction-driven active transmembrane transporter activity, and Peptidase M16 inactive domain: ARQ72811.1, ctaD, coxB, ARQ72925.1, ARQ72934.1, ARQ72936.1, ARQ72937.1, petA, ARQ73464.1, ARQ73465.1, ARQ73502.1, cyoA, cyoB, ARQ73505.1, cyoD, cyoE-2, ARQ73530.1, ARQ73535.1, nuoN, ARQ74108.1, ARQ74109.1, nuoK, ARQ74111.1, nuoI, nuoH, ARQ74114.1, ARQ74115.1, ARQ74116.1, nuoC, nuoB, nuoA, ARQ74712.1, ARQ76562.1
Mixed, incl. Quinone binding, and Peptidase M16 inactive domain: ARQ72811.1, ctaD, coxB, ARQ72925.1, ARQ72934.1, ARQ72936.1, ARQ72937.1, petA, ARQ73464.1, ARQ73465.1, ARQ73530.1, ARQ73535.1, nuoN, ARQ74108.1, ARQ74109.1, nuoK, ARQ74111.1, nuoI, nuoH, ARQ74114.1, ARQ74115.1, ARQ74116.1, nuoC, nuoB, nuoA, ARQ74712.1, ARQ76562.1
Quinone binding, and Phosphopantetheine: ARQ72925.1, ARQ73530.1, nuoN, ARQ74108.1, ARQ74109.1, nuoK, ARQ74111.1, nuoI, nuoH, ARQ74114.1, ARQ74115.1, ARQ74116.1, nuoC, nuoB, nuoA, ARQ74712.1, ARQ76562.1
Quinone binding: nuoN, ARQ74108.1, ARQ74109.1, nuoK, ARQ74111.1, nuoI, nuoH, ARQ74114.1, ARQ74115.1, ARQ74116.1, nuoB, nuoA
Quinone, and Respiratory chain complex I: nuoN, ARQ74108.1, nuoI, nuoH, ARQ74114.1, ARQ74115.1, ARQ74116.1
Aminoacyl-tRNA synthetase: glyS, glyQ, tyrS, leuS, ileS, metG, proS, pheT, pheS, cysS, glnS, alaS, lysS, valS, gluQ, argS
Quinone: ARQ74109.1, nuoK, ARQ74111.1, nuoB, nuoA
